L-lysine biosynthesis via DAP pathway in Rhizorhabdus dicambivorans

Class: Amino-acid biosynthesis. Proteins placed by automatic annotation (unreviewed entries).

Sub-pathway: (S)-tetrahydrodipicolinate from L-aspartate
Step 1 of 4: aspartate kinase (EC 2.7.2.4). Genes: COO09_07480 (A0A2A4FZG7)
  L-aspartate + ATP = 4-phospho-L-aspartate + ADP [RHEA:23776]
Step 2 of 4: aspartate-semialdehyde dehydrogenase (EC 1.2.1.11). Genes: asd (COO09_04740, A0A2A4G0U6)
  L-aspartate 4-semialdehyde + phosphate + NADP(+) = 4-phospho-L-aspartate + NADPH + H(+) [RHEA:24284]
Step 3 of 4: 4-hydroxy-tetrahydrodipicolinate synthase (EC 4.3.3.7). Genes: dapA (COO09_01815, A0A2A4G2X6)
  L-aspartate 4-semialdehyde + pyruvate = (2S,4S)-4-hydroxy-2,3,4,5-tetrahydrodipicolinate + H2O + H(+) [RHEA:34171]
Step 4 of 4: 4-hydroxy-tetrahydrodipicolinate reductase (EC 1.17.1.8). Genes: dapB (COO09_01175, A0A2A4G3C6)
  (S)-2,3,4,5-tetrahydrodipicolinate + NAD(+) + H2O = (2S,4S)-4-hydroxy-2,3,4,5-tetrahydrodipicolinate + NADH + H(+) [RHEA:35323]
  (S)-2,3,4,5-tetrahydrodipicolinate + NADP(+) + H2O = (2S,4S)-4-hydroxy-2,3,4,5-tetrahydrodipicolinate + NADPH + H(+) [RHEA:35331]

Sub-pathway: LL-2,6-diaminopimelate from (S)-tetrahydrodipicolinate (succinylase route)
Step 1 of 3: 2,3,4,5-tetrahydropyridine-2,6-dicarboxylate N-succinyltransferase (EC 2.3.1.117). Genes: dapD (COO09_04545, A0A2A4G0Q3)
  (S)-2,3,4,5-tetrahydrodipicolinate + succinyl-CoA + H2O = (S)-2-succinylamino-6-oxoheptanedioate + CoA [RHEA:17325]
Step 3 of 3: succinyl-diaminopimelate desuccinylase (EC 3.5.1.18). Genes: dapE (COO09_21325, A0A2A4FQ27)
  N-succinyl-(2S,6S)-2,6-diaminopimelate + H2O = (2S,6S)-2,6-diaminopimelate + succinate [RHEA:22608]

Sub-pathway: DL-2,6-diaminopimelate from LL-2,6-diaminopimelate
Step 1 of 1: diaminopimelate epimerase (EC 5.1.1.7). Genes: dapF (COO09_04620, A0A2A4G0Q7)
  (2S,6S)-2,6-diaminopimelate = meso-2,6-diaminopimelate [RHEA:15393]

Sub-pathway: L-lysine from DL-2,6-diaminopimelate
Step 1 of 1: diaminopimelate decarboxylase (EC 4.1.1.20). Genes: lysA (COO09_04210, A0A2A4G0I5)
  meso-2,6-diaminopimelate + H(+) = L-lysine + CO2 [RHEA:15101]
